One subsystem of EMBL GEMs Orenia metallireducens Z6, a genome-scale metabolic model of Orenia metallireducens Z6: 28 reactions and 8 genes.
The model file names no subsystems; reactions are grouped by the subsystem or pathway that their identifiers have in BiGG, VMH, KEGG or MetaCyc, so a group may be only a fragment of its pathway.

1. Acyl-CoA dehydrogenase (octadecanoyl-CoA)
   FAD + Stearoyl-CoA (n-C18:0CoA) ⇌ FADH2 + Trans-Octadec-2-enoyl-CoA  (cytosol)

2. 3-cis-2-trans-enoyl-CoA isomerase, EC 5.3.3.8
   Octadecenoyl-CoA (n-C18:1CoA) ⇌ Trans-Octadec-2-enoyl-CoA  (cytosol)
   Genes: WP_068717034.1

3. 3-hydroxyacyl-CoA dehydratase (3-hydroxyoctadecanoyl-CoA), EC 4.2.1.134
   (S)-3-Hydroxyoctadecanoyl-CoA ⇌ H2O + Trans-Octadec-2-enoyl-CoA  (cytosol)

4. 3-cis-2-trans-enoyl-CoA isomerase, EC 5.3.3.8
   Tetradecenoyl-CoA (n-C14:1CoA) ⇌ Trans-Tetradec-2-enoyl-CoA  (cytosol)
   Genes: WP_068717034.1

5. 3-cis-2-trans-enoyl-CoA isomerase, EC 5.3.3.8
   Hexadecenoyl-CoA (n-C16:1CoA) ⇌ Trans-Hexadec-2-enoyl-CoA  (cytosol)
   Genes: WP_068717034.1

6. Acyl-CoA dehydrogenase (hexadecanoyl-CoA), EC 1.3.99.3
   FAD + Palmitoyl-CoA (n-C16:0CoA) ⇌ FADH2 + Trans-Hexadec-2-enoyl-CoA  (cytosol)

7. 3-hydroxyacyl-CoA dehydratase (3-hydroxyhexadecanoyl-CoA), EC 4.2.1.74
   (S)-3-Hydroxyhexadecanoyl-CoA ⇌ H2O + Trans-Hexadec-2-enoyl-CoA  (cytosol)

8. 3-hydroxyacyl-CoA dehydrogenase (3-oxohexadecanoyl-CoA), EC 1.1.1.35
   (S)-3-Hydroxyhexadecanoyl-CoA + NAD+ → 3-Oxohexadecanoyl-CoA + H+ + NADH  (cytosol)
   Genes: WP_068717034.1

9. Acetyl-CoA C-acyltransferase (tetradecanoyl-CoA) (r), EC 2.3.1.9
   Acetyl-CoA + Tetradecanoyl-CoA (n-C14:0CoA) ⇌ 3-Oxohexadecanoyl-CoA + CoA  (cytosol)

10. 3-hydroxyacyl-CoA dehydrogenase (3-oxooctadecanoyl-CoA), EC 1.1.1.35
   (S)-3-Hydroxyoctadecanoyl-CoA + NAD+ → 3-Oxooctadecanoyl-CoA + H+ + NADH  (cytosol)
   Genes: WP_068717034.1

11. Acetyl-CoA acyltransferase (hexadecanoyl-CoA), (r)
   3-Oxooctadecanoyl-CoA + CoA ⇌ Acetyl-CoA + Palmitoyl-CoA (n-C16:0CoA)  (cytosol)

12. Acetyl-CoA carboxylase, EC 6.4.1.2
   Acetyl-CoA + ATP + Bicarbonate → ADP + H+ + Malonyl-CoA + Phosphate  (cytosol)

13. Malonyl-CoA-ACP transacylase, EC 2.3.1.86
   Acyl carrier protein + Malonyl-CoA ⇌ CoA + Malonyl-[acyl-carrier protein]  (cytosol)
   Genes: WP_068717487.1 and WP_068717491.1

14. Beta-ketoacyl-ACP synthase, EC 2.3.1.86
   Acetyl-ACP + H+ + Malonyl-[acyl-carrier protein] → Acyl carrier protein + Acetoacetyl-ACP + CO2  (cytosol)
   Genes: WP_068717495.1 or WP_068718851.1 or WP_083189678.1 or (WP_068717495.1 and WP_068718851.1)

15. Acetyl-CoA ACP transacylase, EC 2.3.1.86
   Acyl carrier protein + Acetyl-CoA ⇌ Acetyl-ACP + CoA  (cytosol)
   Genes: WP_068717495.1 or WP_068718851.1 or WP_083189678.1

16. Beta-ketoacyl-ACP synthase (2), EC 2.3.1.180
   Acetyl-CoA + H+ + Malonyl-[acyl-carrier protein] → Acetoacetyl-ACP + CO2 + CoA  (cytosol)
   Genes: WP_068717495.1 or WP_068718851.1 or WP_083189678.1 or (WP_068717495.1 and WP_068718851.1)

17. 3-hydroxy-myristoyl-ACP synthesis
   Dodecanoyl-ACP (n-C12:0ACP) + 2 H+ + Malonyl-[acyl-carrier protein] + NADPH → (R)-3-Hydroxytetradecanoyl-[acyl-carrier protein] + Acyl carrier protein + CO2 + NADP+  (cytosol)
   Genes: (WP_068717464.1 and WP_068717495.1 and WP_068718851.1) or (WP_068717489.1 and WP_068717495.1 and WP_068718851.1)

18. Malonyl-ACP decarboxylase, EC 4.1.1.87
   H+ + Malonyl-[acyl-carrier protein] → Acetyl-ACP + CO2  (cytosol)
   Genes: WP_068717495.1 or WP_068718851.1 or WP_083189678.1

19. 3-hydroxyacyl-CoA dehydrogenase (acetoacetyl-CoA), EC 1.1.1.35
   Acetoacetyl-CoA + H+ + NADH ⇌ (S)-3-Hydroxybutanoyl-CoA + NAD+  (cytosol)

20. 3-hydroxyacyl-CoA dehydrogenase (acetoacetyl-CoA), EC 1.1.1.35
   (S)-3-Hydroxybutanoyl-CoA + NAD+ → Acetoacetyl-CoA + H+ + NADH  (cytosol)
   Genes: WP_068717034.1

21. 3-hydroxyacyl-CoA dehydrogenase (3-oxohexanoyl-CoA), EC 1.1.1.35
   3-Oxohexanoyl-CoA + H+ + NADH ⇌ (S)-3-Hydroxyhexanoyl-CoA + NAD+  (cytosol)

22. 3-hydroxyacyl-CoA dehydrogenase (3-oxohexanoyl-CoA), EC 1.1.1.35
   (S)-3-Hydroxyhexanoyl-CoA + NAD+ → 3-Oxohexanoyl-CoA + H+ + NADH  (cytosol)
   Genes: WP_068717034.1

23. 3-hydroxyacyl-CoA dehydrogenase (3-oxooctanoyl-CoA), EC 1.1.1.35
   3-Oxooctanoyl-CoA + H+ + NADH ⇌ (S)-3-Hydroxyoctanoyl-CoA + NAD+  (cytosol)

24. 3-hydroxyacyl-CoA dehydrogenase (3-oxooctanoyl-CoA), EC 1.1.1.35
   (S)-3-Hydroxyoctanoyl-CoA + NAD+ → 3-Oxooctanoyl-CoA + H+ + NADH  (cytosol)
   Genes: WP_068717034.1

25. 3-hydroxyacyl-CoA dehydrogenase (3-oxodecanoyl-CoA), EC 1.1.1.35
   3-Oxodecanoyl-CoA + H+ + NADH ⇌ (S)-3-Hydroxydecanoyl-CoA + NAD+  (cytosol)

26. 3-hydroxyacyl-CoA dehydrogenase (3-oxodecanoyl-CoA), EC 1.1.1.35
   (S)-3-Hydroxydecanoyl-CoA + NAD+ → 3-Oxodecanoyl-CoA + H+ + NADH  (cytosol)
   Genes: WP_068717034.1

27. 3-hydroxyacyl-CoA dehydrogenase (3-oxododecanoyl-CoA), EC 1.1.1.35
   3-Oxododecanoyl-CoA + H+ + NADH ⇌ (S)-3-Hydroxydodecanoyl-CoA + NAD+  (cytosol)

28. 3-hydroxyacyl-CoA dehydrogenase (3-oxododecanoyl-CoA), EC 1.1.1.35
   (S)-3-Hydroxydodecanoyl-CoA + NAD+ → 3-Oxododecanoyl-CoA + H+ + NADH  (cytosol)
   Genes: WP_068717034.1

Subsystem: Membrane Lipid Metabolism